Glycogen biosynthesis in Rhodopirellula bahusiensis

Class: Glycan biosynthesis. Proteins placed by automatic annotation (unreviewed entries).

Member: glucose-1-phosphate adenylyltransferase (EC 2.7.7.27). Genes: glgC (CEE69_02980, A0A2G1WBH6)
  alpha-D-glucose 1-phosphate + ATP + H(+) = ADP-alpha-D-glucose + diphosphate [RHEA:12120]
Member: starch synthase (EC 2.4.1.21). Genes: glgA (CEE69_18945, A0A2G1W3P3)
  [(1->4)-alpha-D-glucosyl](n) + ADP-alpha-D-glucose = [(1->4)-alpha-D-glucosyl](n+1) + ADP + H(+) [RHEA:18189]
Other members. Genes: glgB (CEE69_21660, A0A2G1W2S2), CEE69_16715 (A0A2G1W621)
